Coenzyme metabolism > iron-sulfur cluster assembly machinery > cytosolic CIA system > transfer phase > assembly factor (MMS19)
Arabidopsis thaliana, MapMan bin assignment (PLAZA 5.0)

Identifier: 7.11.3.2.3
Parent bin: Coenzyme metabolism > iron-sulfur cluster assembly machinery > cytosolic CIA system > transfer phase

Genes assigned to this bin (1):
- MET18 (ARM repeat superfamily protein)
